# Amino acid metabolism > degradation > branched-chain amino acid > valine > 3-hydroxyisobutyrate dehydrogenase

Organism: Vanilla planifolia
Source: MapMan bin assignment (PLAZA 5.0)

Genes assigned to this bin (2):
- HPP92_026301
- HPP92_028174

Identifier: 4.2.7.6.1
Parent bin: Amino acid metabolism > degradation > branched-chain amino acid > valine
